AMP biosynthesis via de novo pathway in Ichthyenterobacterium magnum

Class: Purine metabolism. Proteins placed by automatic annotation (unreviewed entries).

Sub-pathway: AMP from IMP
Step 1 of 2: adenylosuccinate synthase (EC 6.3.4.4). Genes: purA (BXY80_2261, A0A420DGY3)
  IMP + L-aspartate + GTP = N(6)-(1,2-dicarboxyethyl)-AMP + GDP + phosphate + 2 H(+) [RHEA:15753]
Step 2 of 2: adenylosuccinate lyase (EC 4.3.2.2). Genes: BXY80_1994 (A0A420DLB8)
  (2S)-2-[5-amino-1-(5-phospho-beta-D-ribosyl)imidazole-4-carboxamido]succinate = 5-amino-1-(5-phospho-beta-D-ribosyl)imidazole-4-carboxamide + fumarate [RHEA:23920]
  N(6)-(1,2-dicarboxyethyl)-AMP = fumarate + AMP [RHEA:16853]
